Membrane Lipid Metabolism in Acidithiobacillus thiooxidans ATCC 19377
Subsystem of EMBL GEMs Acidithiobacillus thiooxidans ATCC 19377, a genome-scale metabolic model of Acidithiobacillus thiooxidans ATCC 19377. It holds 53 reactions and 16 genes.
The model file names no subsystems; reactions are grouped by the subsystem or pathway that their identifiers have in BiGG, VMH, KEGG or MetaCyc, so a group may be only a fragment of its pathway.

reaction | equation | compartment | EC | gene rule | PMID
ACOAD1f: Acyl-CoA dehydrogenase (butanoyl-CoA) | Butanoyl-CoA + FAD <-> Crotonoyl-CoA + FADH2 | cytosol | 1.3.99.3 | - | -
ECOAH1: 3-hydroxyacyl-CoA dehydratase (3-hydroxybutanoyl-CoA) | (S)-3-Hydroxybutanoyl-CoA <-> Crotonoyl-CoA + H2O | cytosol | 4.2.1.55 | WP_010642049.1 | -
ACOAD2f: Acyl-CoA dehydrogenase (hexanoyl-CoA) | FAD + Hexanoyl-CoA (n-C6:0CoA) <-> FADH2 + Trans-Hex-2-enoyl-CoA | cytosol | 1.3.99.3 | - | -
ECOAH2: 3-hydroxyacyl-CoA dehydratase (3-hydroxyhexanoyl-CoA) | (S)-3-Hydroxyhexanoyl-CoA <-> H2O + Trans-Hex-2-enoyl-CoA | cytosol | 4.2.1.74 | WP_010642049.1 | -
ACOAD3f: Acyl-CoA dehydrogenase (octanoyl-CoA) | FAD + Octanoyl-CoA (n-C8:0CoA) <-> FADH2 + Trans-Oct-2-enoyl-CoA | cytosol | 1.3.99.3 | - | -
ECOAH3: 3-hydroxyacyl-CoA dehydratase (3-hydroxyoctanoyl-CoA) | (S)-3-Hydroxyoctanoyl-CoA <-> H2O + Trans-Oct-2-enoyl-CoA | cytosol | 4.2.1.74 | WP_010642049.1 | -
ACOAD4f: Acyl-CoA dehydrogenase (decanoyl-CoA) | Decanoyl-CoA (n-C10:0CoA) + FAD <-> Trans-Dec-2-enoyl-CoA + FADH2 | cytosol | 1.3.99.3 | - | -
ECOAH4: 3-hydroxyacyl-CoA dehydratase (3-hydroxydecanoyl-CoA) | (S)-3-Hydroxydecanoyl-CoA <-> Trans-Dec-2-enoyl-CoA + H2O | cytosol | 4.2.1.74 | WP_010642049.1 | -
ACOAD5f: Acyl-CoA dehydrogenase (dodecanoyl-CoA) | Dodecanoyl-CoA (n-C12:0CoA) + FAD -> Trans-Dodec-2-enoyl-CoA + FADH2 | cytosol | 1.3.99.3 | - | -
ECOAH5: 3-hydroxyacyl-CoA dehydratase (3-hydroxydodecanoyl-CoA) | (S)-3-Hydroxydodecanoyl-CoA <-> Trans-Dodec-2-enoyl-CoA + H2O | cytosol | 4.2.1.74 | WP_010642049.1 | -
ACOAD6f: Acyl-CoA dehydrogenase (tetradecanoyl-CoA) | FAD + Tetradecanoyl-CoA (n-C14:0CoA) <-> FADH2 + Trans-Tetradec-2-enoyl-CoA | cytosol | 1.3.99.3 | - | -
CTECOAI6: 3-cis-2-trans-enoyl-CoA isomerase | Tetradecenoyl-CoA (n-C14:1CoA) <-> Trans-Tetradec-2-enoyl-CoA | cytosol | 5.3.3.8 | WP_010640335.1 | -
ECOAH6: 3-hydroxyacyl-CoA dehydratase (3-hydroxytetradecanoyl-CoA) | (S)-3-Hydroxytetradecanoyl-CoA <-> H2O + Trans-Tetradec-2-enoyl-CoA | cytosol | 4.2.1.74 | WP_010642049.1 | -
ACOAD8f: Acyl-CoA dehydrogenase (octadecanoyl-CoA) | FAD + Stearoyl-CoA (n-C18:0CoA) <-> FADH2 + Trans-Octadec-2-enoyl-CoA | cytosol | - | - | -
CTECOAI8: 3-cis-2-trans-enoyl-CoA isomerase | Octadecenoyl-CoA (n-C18:1CoA) <-> Trans-Octadec-2-enoyl-CoA | cytosol | 5.3.3.8 | WP_010640335.1 | -
ECOAH8: 3-hydroxyacyl-CoA dehydratase (3-hydroxyoctadecanoyl-CoA) | (S)-3-Hydroxyoctadecanoyl-CoA <-> H2O + Trans-Octadec-2-enoyl-CoA | cytosol | 4.2.1.134 | WP_010642049.1 | -
CTECOAI7: 3-cis-2-trans-enoyl-CoA isomerase | Hexadecenoyl-CoA (n-C16:1CoA) <-> Trans-Hexadec-2-enoyl-CoA | cytosol | 5.3.3.8 | WP_010640335.1 | -
ACOAD7f: Acyl-CoA dehydrogenase (hexadecanoyl-CoA) | FAD + Palmitoyl-CoA (n-C16:0CoA) <-> FADH2 + Trans-Hexadec-2-enoyl-CoA | cytosol | 1.3.99.3 | - | -
ECOAH7: 3-hydroxyacyl-CoA dehydratase (3-hydroxyhexadecanoyl-CoA) | (S)-3-Hydroxyhexadecanoyl-CoA <-> H2O + Trans-Hexadec-2-enoyl-CoA | cytosol | 4.2.1.74 | WP_010642049.1 | -
ACACT1r: Acetyl-CoA C-acetyltransferase | 2 Acetyl-CoA <-> Acetoacetyl-CoA + CoA | cytosol | 2.3.1.9 | - | -
HACD1: 3-hydroxyacyl-CoA dehydrogenase (acetoacetyl-CoA) | Acetoacetyl-CoA + H+ + NADH <-> (S)-3-Hydroxybutanoyl-CoA + NAD+ | cytosol | 1.1.1.35 | WP_010642049.1 | -
HACD1i: 3-hydroxyacyl-CoA dehydrogenase (acetoacetyl-CoA) | (S)-3-Hydroxybutanoyl-CoA + NAD+ -> Acetoacetyl-CoA + H+ + NADH | cytosol | 1.1.1.35 | WP_010640335.1 or WP_010642049.1 | -
ACACT3r: Acetyl-CoA C-acyltransferase (hexanoyl-CoA) (r) | Acetyl-CoA + Hexanoyl-CoA (n-C6:0CoA) <-> 3-Oxooctanoyl-CoA + CoA | cytosol | 2.3.1.9 | - | -
HACD3: 3-hydroxyacyl-CoA dehydrogenase (3-oxooctanoyl-CoA) | 3-Oxooctanoyl-CoA + H+ + NADH <-> (S)-3-Hydroxyoctanoyl-CoA + NAD+ | cytosol | 1.1.1.35 | WP_010642049.1 | -
HACD3i: 3-hydroxyacyl-CoA dehydrogenase (3-oxooctanoyl-CoA) | (S)-3-Hydroxyoctanoyl-CoA + NAD+ -> 3-Oxooctanoyl-CoA + H+ + NADH | cytosol | 1.1.1.35 | WP_010640335.1 or WP_010642049.1 | -
ACACT7r: Acetyl-CoA C-acyltransferase (tetradecanoyl-CoA) (r) | Acetyl-CoA + Tetradecanoyl-CoA (n-C14:0CoA) <-> 3-Oxohexadecanoyl-CoA + CoA | cytosol | 2.3.1.9 | - | -
HACD7: 3-hydroxyacyl-CoA dehydrogenase (3-oxohexadecanoyl-CoA) | 3-Oxohexadecanoyl-CoA + H+ + NADH <-> (S)-3-Hydroxyhexadecanoyl-CoA + NAD+ | cytosol | 1.1.1.35 | WP_010642049.1 | -
HACD7i: 3-hydroxyacyl-CoA dehydrogenase (3-oxohexadecanoyl-CoA) | (S)-3-Hydroxyhexadecanoyl-CoA + NAD+ -> 3-Oxohexadecanoyl-CoA + H+ + NADH | cytosol | 1.1.1.35 | WP_010640335.1 or WP_010642049.1 | -
ACACT8r: Acetyl-CoA acyltransferase (hexadecanoyl-CoA), (r) | 3-Oxooctadecanoyl-CoA + CoA <-> Acetyl-CoA + Palmitoyl-CoA (n-C16:0CoA) | cytosol | - | - | -
ACCOAC: Acetyl-CoA carboxylase | Acetyl-CoA + ATP + Bicarbonate -> ADP + H+ + Malonyl-CoA + Phosphate | cytosol | 6.4.1.2 | GCD22_RS09925 [WP_010638820_1] and accC [WP_010641208_1] and accB [WP_010641210_1] and WP_010642084.1 | -
MCOATA: Malonyl-CoA-ACP transacylase | Acyl carrier protein + Malonyl-CoA <-> CoA + Malonyl-[acyl-carrier protein] | cytosol | 2.3.1.86 | WP_010639787.1 or (WP_010639787.1 and WP_010639790.1) | -
C120SN: Fatty acid biosynthesis (n-C12:0) | Acetoacetyl-ACP + 14 H+ + 4 Malonyl-[acyl-carrier protein] + 10 NADPH -> 4 Acyl carrier protein + 4 CO2 + Dodecanoyl-ACP (n-C12:0ACP) + 5 H2O + 10 NADP+ | cytosol | - | WP_010638808.1 and WP_010639789.1 and WP_010639792.1 and GCD22_RS02425 [WP_010641534_1] | -
ACOATA: Acetyl-CoA ACP transacylase | Acyl carrier protein + Acetyl-CoA <-> Acetyl-ACP + CoA | cytosol | 2.3.1.86 | WP_010639784.1 or WP_010639792.1 or (WP_010639784.1 and WP_010639790.1) | -
KAS14: Beta-ketoacyl-ACP synthase | Acetyl-ACP + H+ + Malonyl-[acyl-carrier protein] -> Acyl carrier protein + Acetoacetyl-ACP + CO2 | cytosol | 2.3.1.86 | WP_010639792.1 | -
C140SN: Fatty acid biosynthesis (n-C14:0) | Acetoacetyl-ACP + 17 H+ + 5 Malonyl-[acyl-carrier protein] + 12 NADPH -> 5 Acyl carrier protein + 5 CO2 + 6 H2O + Myristoyl-ACP (n-C14:0ACP) + 12 NADP+ | cytosol | - | WP_010638808.1 and WP_010639789.1 and WP_010639792.1 and GCD22_RS02425 [WP_010641534_1] | -
PASYN_EC: Phosphatidic acid synthase (Ecoli) | Glycerol 3-phosphate + 0.14 Cis-hexadec-9-enoyl-[acyl-carrier protein] (n-C16:1) + 0.04 Myristoyl-ACP (n-C14:0ACP) + Cis-octadec-11-enoyl-[acyl-carrier protein] (n-C18:1) + 0.72 Palmitoyl-ACP (n-C16:0ACP) + 0.1 Cis-tetradec-7-enoyl-[acyl-carrier protein] (n-C14:1) -> 2 Acyl carrier protein + 0.02 Phosphatidate (E.coli) | cytosol | - | - | -
DASYN_EC: CDP-Diacylglycerol synthetase (Ecoli) | CTP + H+ + 0.02 Phosphatidate (E.coli) <-> Diphosphate + 0.02 CDPdiacylglycerol (E coli) | cytosol | - | WP_010638795.1 | -
PGSA_EC: Phosphatidylglycerol synthase (Ecoli) | Glycerol 3-phosphate + 0.02 CDPdiacylglycerol (E coli) <-> CMP + H+ + 0.02 Phosphatidylglycerophosphate (Ecoli) | cytosol | - | WP_010642189.1 | -
PGPP_EC: Phosphatidylglycerol phosphate phosphatase (Ecoli) | H2O + 0.02 Phosphatidylglycerophosphate (Ecoli) -> Phosphate + 0.02 Phosphatidylglycerol (Ecoli) | cytosol | 3.1.3.27 | GCD22_RS06120 [WP_010639881_1] | -
C160SN: Fatty acid biosynthesis (n-C16:0) | Acetoacetyl-ACP + 20 H+ + 6 Malonyl-[acyl-carrier protein] + 14 NADPH -> 6 Acyl carrier protein + 6 CO2 + 7 H2O + 14 NADP+ + Palmitoyl-ACP (n-C16:0ACP) | cytosol | - | WP_010638808.1 and WP_010639789.1 and WP_010639792.1 and GCD22_RS02425 [WP_010641534_1] | -
KAS16: 3-hydroxy-myristoyl-ACP synthesis | Dodecanoyl-ACP (n-C12:0ACP) + 2 H+ + Malonyl-[acyl-carrier protein] + NADPH -> (R)-3-Hydroxytetradecanoyl-[acyl-carrier protein] + Acyl carrier protein + CO2 + NADP+ | cytosol | - | WP_010639789.1 and WP_010639792.1 | -
KAS15: Beta-ketoacyl-ACP synthase (2) | Acetyl-CoA + H+ + Malonyl-[acyl-carrier protein] -> Acetoacetyl-ACP + CO2 + CoA | cytosol | 2.3.1.180 | WP_010639784.1 or WP_010639792.1 | -
MACPD: Malonyl-ACP decarboxylase | H+ + Malonyl-[acyl-carrier protein] -> Acetyl-ACP + CO2 | cytosol | 4.1.1.87 | WP_010639792.1 | -
HACD2: 3-hydroxyacyl-CoA dehydrogenase (3-oxohexanoyl-CoA) | 3-Oxohexanoyl-CoA + H+ + NADH <-> (S)-3-Hydroxyhexanoyl-CoA + NAD+ | cytosol | 1.1.1.35 | WP_010642049.1 | -
HACD2i: 3-hydroxyacyl-CoA dehydrogenase (3-oxohexanoyl-CoA) | (S)-3-Hydroxyhexanoyl-CoA + NAD+ -> 3-Oxohexanoyl-CoA + H+ + NADH | cytosol | 1.1.1.35 | WP_010640335.1 or WP_010642049.1 | -
HACD4: 3-hydroxyacyl-CoA dehydrogenase (3-oxodecanoyl-CoA) | 3-Oxodecanoyl-CoA + H+ + NADH <-> (S)-3-Hydroxydecanoyl-CoA + NAD+ | cytosol | 1.1.1.35 | WP_010642049.1 | -
HACD4i: 3-hydroxyacyl-CoA dehydrogenase (3-oxodecanoyl-CoA) | (S)-3-Hydroxydecanoyl-CoA + NAD+ -> 3-Oxodecanoyl-CoA + H+ + NADH | cytosol | 1.1.1.35 | WP_010640335.1 or WP_010642049.1 | -
HACD5: 3-hydroxyacyl-CoA dehydrogenase (3-oxododecanoyl-CoA) | 3-Oxododecanoyl-CoA + H+ + NADH <-> (S)-3-Hydroxydodecanoyl-CoA + NAD+ | cytosol | 1.1.1.35 | WP_010642049.1 | -
HACD5i: 3-hydroxyacyl-CoA dehydrogenase (3-oxododecanoyl-CoA) | (S)-3-Hydroxydodecanoyl-CoA + NAD+ -> 3-Oxododecanoyl-CoA + H+ + NADH | cytosol | 1.1.1.35 | WP_010640335.1 or WP_010642049.1 | -
HACD6: 3-hydroxyacyl-CoA dehydrogenase (3-oxotetradecanoyl-CoA) | 3-Oxotetradecanoyl-CoA + H+ + NADH <-> (S)-3-Hydroxytetradecanoyl-CoA + NAD+ | cytosol | 1.1.1.35 | WP_010642049.1 | -
HACD6i: 3-hydroxyacyl-CoA dehydrogenase (3-oxotetradecanoyl-CoA) | (S)-3-Hydroxytetradecanoyl-CoA + NAD+ -> 3-Oxotetradecanoyl-CoA + H+ + NADH | cytosol | 1.1.1.35 | WP_010640335.1 or WP_010642049.1 | -
HACD8: 3-hydroxyacyl-CoA dehydrogenase (3-oxooctadecanoyl-CoA), peroxisomal | 3-Oxooctadecanoyl-CoA + H+ + NADH <-> (S)-3-Hydroxyoctadecanoyl-CoA + NAD+ | cytosol | 1.1.1.35 | WP_010642049.1 | -
HACD8i: 3-hydroxyacyl-CoA dehydrogenase (3-oxooctadecanoyl-CoA) | (S)-3-Hydroxyoctadecanoyl-CoA + NAD+ -> 3-Oxooctadecanoyl-CoA + H+ + NADH | cytosol | 1.1.1.35 | WP_010640335.1 or WP_010642049.1 | -